EMBL GEMs Novosphingobium fuchskuhlense FNE08 7: Glutamate metabolism
Organism: Novosphingobium fuchskuhlense FNE08 7
4 reactions and 7 genes.
The model file names no subsystems; reactions are grouped by the subsystem or pathway that their identifiers have in BiGG, VMH, KEGG or MetaCyc, so a group may be only a fragment of its pathway.

1. Glutamine synthetase, EC 6.3.1.2
   ATP + L-Glutamate + Ammonium → ADP + L-Glutamine + H+ + Phosphate  (cytosol)
   Genes: WP_067912691.1 or WP_067912854.1 or WP_082697956.1

2. Glutamate synthase (NADPH), EC 1.4.1.13
   2-Oxoglutarate + L-Glutamine + H+ + NADPH → 2 L-Glutamate + NADP+  (cytosol)
   Genes: WP_067906069.1 and WP_067906070.1

3. Glutamate dehydrogenase  NAD, EC 1.4.1.4
   L-Glutamate + H2O + NAD+ → 2-Oxoglutarate + H+ + NADH + Ammonium  (cytosol)
   Genes: WP_067906340.1 or WP_067913345.1

4. Glutamate dehydrogenase (NADP), EC 1.4.1.4
   L-Glutamate + H2O + NADP+ ⇌ 2-Oxoglutarate + H+ + NADPH + Ammonium  (cytosol)
   Genes: WP_067913345.1